# Multi-process regulation > UPR (Unfolded Protein Response) signalling > S1P/S2P-bZIP17/28 pathway

Organism: Tripterygium wilfordii
Source: MapMan bin assignment (PLAZA 5.0)

Multi-process regulation > UPR (Unfolded Protein Response) signalling > S1P/S2P-bZIP17/28 pathway > transcription factor protease (S1P) (1):
- TWI34G1287

Multi-process regulation > UPR (Unfolded Protein Response) signalling > S1P/S2P-bZIP17/28 pathway > transcription factor protease (S2P) (1):
- TWI63G0275

Multi-process regulation > UPR (Unfolded Protein Response) signalling > S1P/S2P-bZIP17/28 pathway > transcription factor (bZIP17/28) (3):
- TWI74G0015
- TWI77G0499
- TWI53G2142

Multi-process regulation > UPR (Unfolded Protein Response) signalling > S1P/S2P-bZIP17/28 pathway > regulatory co-chaperone (BAG7) (2):
TWI39G1272 TWI23G1038

Identifier: 27.11.2
Parent bin: Multi-process regulation > UPR (Unfolded Protein Response) signalling
Child terms with annotated genes: Multi-process regulation > UPR (Unfolded Protein Response) signalling > S1P/S2P-bZIP17/28 pathway > transcription factor protease (S1P) (1); Multi-process regulation > UPR (Unfolded Protein Response) signalling > S1P/S2P-bZIP17/28 pathway > transcription factor protease (S2P) (1); Multi-process regulation > UPR (Unfolded Protein Response) signalling > S1P/S2P-bZIP17/28 pathway > transcription factor (bZIP17/28) (3); Multi-process regulation > UPR (Unfolded Protein Response) signalling > S1P/S2P-bZIP17/28 pathway > regulatory co-chaperone (BAG7) (2)
